Organism: Bradyrhizobium hipponense. Proteins placed by automatic annotation (unreviewed entries).

Sub-pathway: L-glutamate 5-semialdehyde from L-glutamate
Step 1 of 2: glutamate 5-kinase (EC 2.7.2.11). Genes: proB (FXV83_11405, A0A5S4YPX7)
  L-glutamate + ATP = L-glutamyl 5-phosphate + ADP [RHEA:14877]
Step 2 of 2: glutamate-5-semialdehyde dehydrogenase (EC 1.2.1.41). Genes: proA (FXV83_11390, A0A5S4YQM6)
  L-glutamate 5-semialdehyde + phosphate + NADP(+) = L-glutamyl 5-phosphate + NADPH + H(+) [RHEA:19541]

Sub-pathway: L-proline from L-glutamate 5-semialdehyde
Step 1 of 1: pyrroline-5-carboxylate reductase (EC 1.5.1.2). Genes: proC (FXV83_11740, A0A5S4YSA6)
  L-proline + NAD(+) = (S)-1-pyrroline-5-carboxylate + NADH + 2 H(+) [RHEA:14105]
  L-proline + NADP(+) = (S)-1-pyrroline-5-carboxylate + NADPH + 2 H(+) [RHEA:14109]

Not placed at a step:
Other members. Genes: FXV83_02350 (A0A5S4YVE6)

Pathway: L-proline biosynthesis (amino-acid biosynthesis) in Bradyrhizobium hipponense.
